A KEGG organism pathway
Organism: Triticum dicoccoides (wild emmer wheat) (Eukaryotes > Plants > Monocots > Grass family)
The steps and any description are KEGG's general ones. This genome's genes are matched to them by orthology.

Reaction sequence 1
Step 1: D-Fructose 6-phosphate => D-Glucosamine 6-phosphate. L-Glutamine + D-Fructose 6-phosphate <=> L-Glutamate + D-Glucosamine 6-phosphate (R00768, EC 2.6.1.16). Catalysed by glutamine---fructose-6-phosphate transaminase (isomerizing): 119295608, 119300878, 119286201, 119308368.
Step 2: D-Glucosamine 6-phosphate => N-Acetyl-D-glucosamine 6-phosphate. Acetyl-CoA + D-Glucosamine 6-phosphate <=> CoA + N-Acetyl-D-glucosamine 6-phosphate (R02058, EC 2.3.1.4). Catalysed by glucosamine-phosphate N-acetyltransferase: 119326503, 119310825, 119317663, 119302032.
Step 3: N-Acetyl-D-glucosamine 6-phosphate <=> N-Acetyl-alpha-D-glucosamine 1-phosphate (R08193, EC 5.4.2.3). Catalysed by phosphoacetylglucosamine mutase: 119330447, 119338150.
Step 4: N-Acetyl-alpha-D-glucosamine 1-phosphate => UDP-N-acetyl-alpha-D-glucosamine. UTP + N-Acetyl-alpha-D-glucosamine 1-phosphate <=> Diphosphate + UDP-N-acetyl-alpha-D-glucosamine (R00416, EC 2.7.7.23). Catalysed by UDP-N-acetylglucosamine/UDP-N-acetylgalactosamine diphosphorylase: 119365374, 119356210.

Reaction sequence 2
Step 1: alpha-D-Glucose => alpha-D-Glucose 6-phosphate. ATP + alpha-D-Glucose <=> ADP + alpha-D-Glucose 6-phosphate (R01786, EC 2.7.1.1). Catalysed by hexokinase: 119328983, 119276844, 119349056, 119349153, 119366688, 119278550, 119352652, 119368142, 119298323, 119267222, 119268887, 119268974, 119270411, 119287518, 119288328, 119306918, 119275085.
Step 2: alpha-D-Glucose 6-phosphate <=> D-Glucose 1-phosphate. D-Glucose 1-phosphate <=> alpha-D-Glucose 6-phosphate (R00959, EC 5.4.2.2). Catalysed by phosphoglucomutase: 119294822, 119286888.
Step 3: D-Glucose 1-phosphate <=> UDP-glucose. UTP + D-Glucose 1-phosphate <=> Diphosphate + UDP-glucose (R00289, EC 2.7.7.64, 2.7.7.9). Catalysed by UTP--glucose-1-phosphate uridylyltransferase: 119311528, 119314245, 119302838, 119358041, 119324953; UDP-sugar pyrophosphorylase: 119329157, 119337370.

Reaction sequence 3
Step 1: UDP-glucose => UDP-glucuronate. UDP-glucose + H2O + 2 NAD+ <=> UDP-glucuronate + 2 NADH + 2 H+ (R00286, EC 1.1.1.22). Catalysed by UDPglucose 6-dehydrogenase: 119293368, 119311874, 119294844, 119295449, 119286325, 119303200, 119286871, 119289103.
Step 2: UDP-glucuronate => UDP-D-xylose. UDP-glucuronate <=> UDP-D-xylose + CO2 (R01384, EC 4.1.1.35). Catalysed by UDP-glucuronate decarboxylase: 119276694, 119277519, 119353321, 119285293, 119285317, 119269512, 119340573, 119362460, 119290782, 119290804; UDP-apiose/xylose synthase: 119278913, 119300095, 119270696.
Step 3: UDP-D-xylose <=> UDP-L-arabinose. UDP-L-arabinose <=> UDP-D-xylose (R01473, EC 5.1.3.5). Catalysed by UDP-arabinose 4-epimerase: 119311049, 119329079, 119365665, 119302230, 119336809, 119356479.

Reaction sequence 4
Step 1: D-Mannose => D-Mannose 6-phosphate. ATP + D-Mannose <=> ADP + D-Mannose 6-phosphate (R01326, EC 2.7.1.1). Catalysed by hexokinase: 119328983, 119276844, 119349056, 119349153, 119366688, 119278550, 119352652, 119368142, 119298323, 119267222, 119268887, 119268974, 119270411, 119287518, 119288328, 119306918, 119275085.
Step 2: D-Mannose 6-phosphate <=> D-Mannose 1-phosphate (R01818, EC 5.4.2.8). Catalysed by phosphomannomutase: 119327978, 119366457, 119357172, 119287797, 119291144.
Step 3: D-Mannose 1-phosphate <=> GDP-mannose. GTP + D-Mannose 1-phosphate <=> Diphosphate + GDP-mannose (R00885, EC 2.7.7.13). Catalysed by mannose-1-phosphate guanylyltransferase: 119277587, 119284870, 119285243, 119269578, 119290858, 119291268.

Reaction sequence 5
Step 1: L-Arabinose => beta-L-Arabinose 1-phosphate. ATP + L-Arabinose <=> ADP + beta-L-Arabinose 1-phosphate (R01754, EC 2.7.1.46). Catalysed by L-arabinokinase: 119329626, 119315191, 119336812, 119322264.
Step 2: beta-L-Arabinose 1-phosphate <=> UDP-L-arabinose. UTP + beta-L-Arabinose 1-phosphate <=> Diphosphate + UDP-L-arabinose (R03077, EC 2.7.7.64). Catalysed by UDP-sugar pyrophosphorylase: 119329157, 119337370.

Reaction sequence 6
Step 1: myo-Inositol => D-Glucuronate. myo-Inositol + Oxygen <=> D-Glucuronate + H2O (R01184, EC 1.13.99.1). Catalysed by inositol oxygenase: 119329804, 119337574.
Step 2: D-Glucuronate => D-Glucuronate 1-phosphate. ATP + D-Glucuronate <=> ADP + D-Glucuronate 1-phosphate (R01476, EC 2.7.1.43). Catalysed by glucuronokinase: 119314558, 119323422.
Step 3: D-Glucuronate 1-phosphate <=> UDP-glucuronate. UTP + D-Glucuronate 1-phosphate <=> Diphosphate + UDP-glucuronate (R01381, EC 2.7.7.64). Catalysed by UDP-sugar pyrophosphorylase: 119329157, 119337370.

Reaction sequence 7
Step 1: L-Fucose => L-Fucose 1-phosphate. ATP + L-Fucose <=> ADP + L-Fucose 1-phosphate (R03161, EC 2.7.1.52). Catalysed by fucokinase / fucose-1-phosphate guanylyltransferase: 119292137, 119304223.
Step 2: L-Fucose 1-phosphate <=> GDP-L-fucose. GTP + L-Fucose 1-phosphate <=> Diphosphate + GDP-L-fucose (R01951, EC 2.7.7.30). Catalysed by fucokinase / fucose-1-phosphate guanylyltransferase: 119292137, 119304223.

Further reactions
N-Acetyl-alpha-D-galactosamine 1-phosphate <=> UDP-N-acetyl-D-galactosamine. UTP + N-Acetyl-alpha-D-galactosamine 1-phosphate <=> Diphosphate + UDP-N-acetyl-D-galactosamine (R10183, EC 2.7.7.83). Catalysed by UDP-N-acetylglucosamine/UDP-N-acetylgalactosamine diphosphorylase: 119365374, 119356210.
D-Fructose 6-phosphate <=> D-Mannose 6-phosphate. D-Mannose 6-phosphate <=> D-Fructose 6-phosphate (R00772, EC 5.3.1.8). Catalysed by mannose-6-phosphate isomerase: 119366066, 119295786, 119266807, 119285931, 119274470.
alpha-D-Galactose 1-phosphate <=> UDP-alpha-D-galactose. UDP-glucose + alpha-D-Galactose 1-phosphate <=> D-Glucose 1-phosphate + UDP-alpha-D-galactose (R00955, EC 2.7.7.12). Catalysed by UDPglucose--hexose-1-phosphate uridylyltransferase: 119317798, 119325183.
UDP-glucuronate <=> UDP-D-galacturonate (R01385, EC 5.1.3.6). Catalysed by UDP-glucuronate 4-epimerase: 119310972, 119331212, 119332211, 119318268, 119285124, 119302170, 119323275, 119340988, 119341212, 119290988.
UDP-glucose <=> UDP-alpha-D-galactose (R00291, EC 5.1.3.2). Catalysed by UDP-glucose 4-epimerase: 119311222, 119295395, 119349871, 119301297, 119302550, 119308838.
Chitin => N-Acetyl-D-glucosamine. Chitin + H2O <=> N-Acetyl-D-glucosamine + Chitin (R01206, EC 3.2.1.14). Catalysed by chitinase: 119310299, 119310310, 119311270, 119328266, 119364754, 119364756, 119276450, 119277681, 119314698, 119314828, 119350794, 119352016, 119352017, 119352018, 119352019, 119352020, 119367801, 119368396, 119368397, 119279721, 119317044, 119331672, 119281674, 119281676, 119281757, 119281758, 119281760, 119281761, 119281762, 119281763, 119281767, 119299154, 119355586, 119355587, 119301232, 119301263, 119335776, 119335910, 119286065, 119302592, 119321818, 119357893, 119269665, 119269685, 119358696, 119358768, 119359650, 119360288, 119360434, 119271627, 119272257, 119272341, 119272342, 119272344, 119272346, 119272348, 119272349, 119272470, 119272682, 119325193, 119325272, 119325276; basic endochitinase B: 119327419, 119327420, 119311906, 119294084, 119330733, 119366634, 119278521, 119352812, 119298036, 119298037, 119332166, 119335810, 119268752, 119268753, 119357319, 119357326, 119338276, 119338322, 119338883, 119306285, 119274472, 119274482, 119341441, 119342437, 119342453, 119342469.
D-Glucosamine => D-Glucosamine 6-phosphate. ATP + D-Glucosamine <=> ADP + D-Glucosamine 6-phosphate (R01961, EC 2.7.1.1). Catalysed by hexokinase: 119328983, 119276844, 119349056, 119349153, 119366688, 119278550, 119352652, 119368142, 119298323, 119267222, 119268887, 119268974, 119270411, 119287518, 119288328, 119306918, 119275085.
Chitin => Chitobiose. Chitin + H2O <=> Chitobiose + Chitin (R02334, EC 3.2.1.14). Catalysed by chitinase: 119310299, 119310310, 119311270, 119328266, 119364754, 119364756, 119276450, 119277681, 119314698, 119314828, 119350794, 119352016, 119352017, 119352018, 119352019, 119352020, 119367801, 119368396, 119368397, 119279721, 119317044, 119331672, 119281674, 119281676, 119281757, 119281758, 119281760, 119281761, 119281762, 119281763, 119281767, 119299154, 119355586, 119355587, 119301232, 119301263, 119335776, 119335910, 119286065, 119302592, 119321818, 119357893, 119269665, 119269685, 119358696, 119358768, 119359650, 119360288, 119360434, 119271627, 119272257, 119272341, 119272342, 119272344, 119272346, 119272348, 119272349, 119272470, 119272682, 119325193, 119325272, 119325276; basic endochitinase B: 119327419, 119327420, 119311906, 119294084, 119330733, 119366634, 119278521, 119352812, 119298036, 119298037, 119332166, 119335810, 119268752, 119268753, 119357319, 119357326, 119338276, 119338322, 119338883, 119306285, 119274472, 119274482, 119341441, 119342437, 119342453, 119342469.
Chitobiose => N-Acetyl-D-glucosamine. Chitobiose + H2O <=> 2 N-Acetyl-D-glucosamine (R00022, EC 3.2.1.52). Catalysed by hexosaminidase: 119344000, 119277914, 119367595, 119279607, 119318387, 119284957, 119269908, 119359194, 119360858, 119291182.
alpha-D-Glucose 6-phosphate <=> beta-D-Fructose 6-phosphate (R02740, EC 5.3.1.9). Catalysed by glucose-6-phosphate isomerase: 119310267, 119317946, 119301886, 119360541.
alpha-D-Glucose 6-phosphate <=> D-Fructose 6-phosphate (R13199, EC 5.3.1.9). Catalysed by glucose-6-phosphate isomerase: 119310267, 119317946, 119301886, 119360541.
D-Glucose 1-phosphate <=> ADP-glucose. ATP + D-Glucose 1-phosphate <=> Diphosphate + ADP-glucose (R00948, EC 2.7.7.27). Catalysed by glucose-1-phosphate adenylyltransferase: 119327341, 119293643, 119312473, 119349702, 119301244, 119303774, 119341517, 119308779.
UDP-glucose => UDP-6-sulfoquinovose. UDP-glucose + Sulfite <=> UDP-6-sulfoquinovose + H2O (R05775, EC 3.13.1.1). Catalysed by UDP-sulfoquinovose synthase: 119277795, 119341554.
UDP-glucuronate => UDP-apiose. UDP-glucuronate <=> UDP-apiose + CO2 (R01386). Catalysed by UDP-apiose/xylose synthase: 119278913, 119300095, 119270696.
UDP-D-xylose => 1,4-beta-D-Xylan. UDP-D-xylose + 1,4-beta-D-Xylan <=> UDP + 1,4-beta-D-Xylan (R03928, EC 2.4.2.24). Catalysed by 1,4-beta-D-xylan synthase: 119300143, 119307835.
1,4-beta-D-Xylan => D-Xylose. D-Xylose + 1,4-beta-D-Xylan <=> 1,4-beta-D-Xylan + H2O (R01433, EC 3.2.1.37). Catalysed by xylan 1,4-beta-xylosidase: 119366142, 119356898, 119324766.
UDP-L-arabinose <=> UDP-L-arabinofuranose (R09009, EC 5.4.99.30). Catalysed by reversibly glycosylated polypeptide / UDP-arabinopyranose mutase: 119277075, 119365967, 119295854, 119353854, 119356736, 119269085, 119285985, 119363034.
Arabinan => L-Arabinose. Arabinan + H2O <=> Arabinan + L-Arabinose (R01762, EC 3.2.1.55). Catalysed by alpha-L-arabinofuranosidase: 119295591, 119295614, 119300867, 119285541, 119286195, 119286216, 119362337, 119290664, 119308392.
GDP-mannose <=> GDP-L-galactose (R00889, EC 5.1.3.18). Catalysed by GDP-D-mannose 3', 5'-epimerase: 119311151, 119292229, 119349586, 119302474.
GDP-mannose <=> GDP-L-gulose (R07672, EC 5.1.3.18). Catalysed by GDP-D-mannose 3', 5'-epimerase: 119311151, 119292229, 119349586, 119302474.
alpha-D-Galactose 1-phosphate <=> UDP-alpha-D-galactose. UTP + alpha-D-Galactose 1-phosphate <=> Diphosphate + UDP-alpha-D-galactose (R00502, EC 2.7.7.64). Catalysed by UDP-sugar pyrophosphorylase: 119329157, 119337370.
1-Phospho-alpha-D-galacturonate => D-Galacturonate. ATP + D-Galacturonate <=> ADP + 1-Phospho-alpha-D-galacturonate (R01980, EC 2.7.1.44). Catalysed by galacturonokinase: 119365437, 119356265, 119361111.
UDP-D-galacturonate => Pectin. n UDP-D-galacturonate <=> n UDP + Pectin (R05191, EC 2.4.1.43). Catalysed by alpha-1,4-galacturonosyltransferase: 119310609, 119311271, 119328451, 119328535, 119294679, 119366175, 119330529, 119350773, 119295855, 119295975, 119296263, 119353260, 119332433, 119317862, 119300916, 119285585, 119301966, 119337362, 119356928, 119285839, 119302595, 119322036, 119287039, 119338309, 119338718, 119338893, 119289850, 119308434.
GDP-L-fucose <=> GDP-4-dehydro-6-deoxy-D-mannose. GDP-L-fucose + NADP+ <=> GDP-4-dehydro-6-deoxy-D-mannose + NADPH + H+ (R05692, EC 1.1.1.271). Catalysed by GDP-L-fucose synthase: 119330026, 119338302.
D-Fructose => D-Fructose 6-phosphate. ATP + D-Fructose <=> ADP + D-Fructose 6-phosphate (R00760, EC 2.7.1.1, 2.7.1.4). Catalysed by hexokinase: 119328983, 119276844, 119349056, 119349153, 119366688, 119278550, 119352652, 119368142, 119298323, 119267222, 119268887, 119268974, 119270411, 119287518, 119288328, 119306918, 119275085; fructokinase: 119311004, 119328114, 119329066, 119347700, 119277901, 119298339, 119335163, 119302199, 119336842, 119269893, 119306632, 119306633, 119306634.
alpha-D-Xylose 1-phosphate <=> UDP-D-xylose. UTP + alpha-D-Xylose 1-phosphate <=> Diphosphate + UDP-D-xylose (R01471, EC 2.7.7.64). Catalysed by UDP-sugar pyrophosphorylase: 119329157, 119337370.
N-Acetyl-D-galactosamine => N-Acetyl-alpha-D-galactosamine 1-phosphate. N-Acetyl-D-galactosamine + ATP <=> N-Acetyl-alpha-D-galactosamine 1-phosphate + ADP (R08967, EC 2.7.1.157). Catalysed by N-acetylgalactosamine kinase: 119312655, 119283917, 119287582.

Other genes on the map
119348738: NADH--cytochrome b5 reductase 1-like [K00326; EC 1.6.2.2]
119277369: NADH--cytochrome b5 reductase 1-like [K00326; EC 1.6.2.2]
119284450: NADH--cytochrome b5 reductase 1-like [K00326; EC 1.6.2.2]
119267384: NADH-cytochrome b5 reductase-like protein isoform X1 [K00326; EC 1.6.2.2]
119269368: NADH--cytochrome b5 reductase 1-like [K00326; EC 1.6.2.2]
119275274: NADH-cytochrome b5 reductase-like protein isoform X1 [K00326; EC 1.6.2.2]
119348840: trifunctional UDP-glucose 4,6-dehydratase/UDP-4-keto-6-deoxy-D-glucose 3,5-epimerase/UDP-4-keto-L-rhamnose-reductase RHM1-like [K12450; EC 4.2.1.76]
119298872: trifunctional UDP-glucose 4,6-dehydratase/UDP-4-keto-6-deoxy-D-glucose 3,5-epimerase/UDP-4-keto-L-rhamnose-reductase RHM1-like [K12450; EC 4.2.1.76]
119285295: trifunctional UDP-glucose 4,6-dehydratase/UDP-4-keto-6-deoxy-D-glucose 3,5-epimerase/UDP-4-keto-L-rhamnose-reductase RHM1-like [K12450; EC 4.2.1.76]
119285406: trifunctional UDP-glucose 4,6-dehydratase/UDP-4-keto-6-deoxy-D-glucose 3,5-epimerase/UDP-4-keto-L-rhamnose-reductase RHM1-like [K12450; EC 4.2.1.76]
119307145: trifunctional UDP-glucose 4,6-dehydratase/UDP-4-keto-6-deoxy-D-glucose 3,5-epimerase/UDP-4-keto-L-rhamnose-reductase RHM1-like [K12450; EC 4.2.1.76]
119290802: trifunctional UDP-glucose 4,6-dehydratase/UDP-4-keto-6-deoxy-D-glucose 3,5-epimerase/UDP-4-keto-L-rhamnose-reductase RHM1-like [K12450; EC 4.2.1.76]
119317431: bifunctional dTDP-4-dehydrorhamnose 3,5-epimerase/dTDP-4-dehydrorhamnose reductase-like [K12451; EC 5.1.3.-, 1.1.1.-]
119322532: bifunctional dTDP-4-dehydrorhamnose 3,5-epimerase/dTDP-4-dehydrorhamnose reductase [K12451; EC 5.1.3.-, 1.1.1.-]
119329179: GDP-mannose 4,6 dehydratase 1-like [K01711; EC 4.2.1.47]
119279423: GDP-mannose 4,6 dehydratase 2-like [K01711; EC 4.2.1.47]
119283696: GDP-mannose 4,6 dehydratase 2-like [K01711; EC 4.2.1.47]
119287918: GDP-mannose 4,6 dehydratase 1-like [K01711; EC 4.2.1.47]

Compounds on the reference map, across all species
UDP-glucose; D-Glucose; UDP-N-acetyl-alpha-D-glucosamine; UDP-alpha-D-galactose; D-Fructose 6-phosphate; D-Fructose; GDP-mannose; D-Glucose 1-phosphate; CMP-N-acetylneuraminate; N-Acetyl-D-glucosamine; D-Mannose; UDP-glucuronate; D-Xylose; UDP-D-xylose; D-Glucuronate; UDP-N-acetyl-D-galactosamine; D-Arabinose; L-Arabinose; alpha-D-Glucose; N-Acetylneuraminate; D-Mannose 6-phosphate; GDP-L-fucose; D-Glucosamine; D-Galacturonate; D-Glucosamine 6-phosphate; N-Acetyl-D-glucosamine 6-phosphate; GDP-glucose; alpha-D-Galactose 1-phosphate; Chitin; ADP-glucose; CDP-glucose; UDP-D-galacturonate; D-Mannose 1-phosphate; N-Acetyl-D-mannosamine; alpha-D-Glucose 6-phosphate; Pectin; Chitosan; UDP-L-arabinose; GDP-D-mannuronate; alpha-D-Galactose; Ferricytochrome b5; Ferrocytochrome b5; L-Fucose; UDP-N-acetylmuramate; N-Acetyl-D-galactosamine; UDP-N-acetyl-D-mannosamine; CDP-4-dehydro-6-deoxy-D-glucose; GDP-4-dehydro-6-deoxy-D-mannose; UDP-apiose; Chitobiose; CDP-abequose; UDP-L-rhamnose; GDP-L-galactose; 1,4-beta-D-Xylan; Arabinan; N-Acetylmuramate; GDP-6-deoxy-D-talose; L-Fucose 1-phosphate; GDP-6-deoxy-D-mannose; N-Glycoloyl-neuraminate; CDP-3,6-dideoxy-D-glucose; CDP-3,6-dideoxy-D-mannose; CMP-N-glycoloylneuraminate; UDP-alpha-D-galactofuranose; beta-L-Arabinose 1-phosphate; 1-Phospho-alpha-D-galacturonate; UDP-4-dehydro-6-deoxy-D-glucose; N-Acetyl-D-mannosamine 6-phosphate; CDP-4-dehydro-3,6-dideoxy-D-glucose; N-Acetyl-alpha-D-glucosamine 1-phosphate; UDP-N-acetyl-2-amino-2-deoxy-D-glucuronate; UDP-2-acetamido-4-dehydro-2,6-dideoxyglucose; UDP-2-acetamido-4-amino-2,4,6-trideoxy-alpha-D-glucose; UDP-N-acetyl-3-(1-carboxyvinyl)-D-glucosamine; D-Glucuronate 1-phosphate; D-Glucosaminide; alpha-D-Glucosamine 1-phosphate; UDP-N-acetyl-D-mannosaminouronate; N-Acetylneuraminate 9-phosphate; D-Galactosamine 6-phosphate; UDP-6-sulfoquinovose; UDP-N-acetyl-D-galactosaminuronic acid; GDP-L-gulose; UDP-L-Ara4N; UDP-L-Ara4FN; UDP-L-Ara4O; Undecaprenyl phosphate alpha-L-Ara4FN; Undecaprenyl phosphate alpha-L-Ara4N; alpha-D-Arabinopyranose 1-phosphate; N-Acetylmuramic acid 6-phosphate; GDP-D-arabinopyranose; CDP-4-dehydro-3,6-dideoxy-D-glucose epimer; CDP-ascarylose; UDP-4-keto-rhamnose; N-Acetyl-alpha-D-galactosamine 1-phosphate; UDP-L-arabinofuranose; UDP-2,3-diacetamido-2,3-dideoxy-alpha-D-glucuronate; UDP-2,3-diacetamido-2,3-dideoxy-alpha-D-mannuronate; 1,6-Anhydro-N-acetyl-beta-muramate; UDP-2-acetamido-2,6-dideoxy-beta-L-arabino-hexos-4-ulose; UDP-4-amino-4,6-dideoxy-N-acetyl-beta-L-altrosamine; UDP-2,4-bis(acetamido)-2,4,6-trideoxy-beta-L-altropyranose; 2,4-Bis(acetamido)-2,4,6-trideoxy-beta-L-altropyranose; Pseudaminic acid; CMP-pseudaminic acid; UDP-N,N'-diacetylbacillosamine; UDP-2-acetamido-3-amino-2,3-dideoxy-alpha-D-glucuronate; UDP-2-acetamido-2-deoxy-alpha-D-ribo-hex-3-uluronate; N,N'-Diacetyllegionaminate; CMP-N,N'-diacetyllegionaminate; 2,4-Diacetamido-2,4,6-trideoxy-D-mannopyranose; GDP-4-amino-4,6-dideoxy-alpha-D-mannose; GDP-4-acetamido-4,6-dideoxy-alpha-D-mannose; 3-Deoxy-D-glycero-D-galacto-non-2-ulopyranosonate; N-Acetylmuramic acid alpha-1-phosphate; 3-Deoxy-D-glycero-D-galacto-non-2-ulopyranosonate 9-phosphate; CMP-3-deoxy-D-glycero-D-galacto-non-2-ulopyranosonate; alpha-D-Galactosamine 1-phosphate

The pathway described above: Amino sugar and nucleotide sugar metabolism - Triticum dicoccoides (wild emmer wheat)
KEGG pathway tdc00520
Class: Metabolism > Carbohydrate metabolism

Modules complete in this genome
UDP-Glc biosynthesis, Glc => UDP-Glc (M00549)
UDP-GlcNAc biosynthesis, eukaryotes, Fru-6P => UDP-GlcNAc (M00892)
UDP-L-Ara biosynthesis, L-Ala => UDP-L-Ala (M00998)
UDP-Xyl/L-Ara biosynthesis, UDP-Glc => UDP-Xyl => UDP-L-Ala (M00997)
UDP-GlcA/GalA biosynthesis, UDP-Glc => UDP-GlcA => UDP-GalA (M00999)
UDP-GlcA biosynthesis, myo-inositol => GlcA => UDP-GlcA (M00994)
UDP-GlcNAc biosynthesis, GlcNAc => UDP-GlcNAc (M01003)
GDP-Man biosynthesis, Man => GDP-Man (M01015)
GDP-L-Fuc biosynthesis, L-Fuc => GDP-L-Fuc (M01001)
GDP-Man biosynthesis, Fru-6P => GDP-Man (M01000)

Related pathways
Glycolysis / Gluconeogenesis; Pentose and glucuronate interconversions; Fructose and mannose metabolism; Galactose metabolism; Ascorbate and aldarate metabolism; Starch and sucrose metabolism; N-Glycan biosynthesis
